L-methionine biosynthesis via de novo pathway in Sphingomonas aerophila

Class: Amino-acid biosynthesis. Proteins placed by automatic annotation (unreviewed entries).

Sub-pathway: L-homocysteine from O-succinyl-L-homoserine
Step 1 of 1. Genes: metZ (FHS94_002752, A0A7W9EV68)
  O-succinyl-L-homoserine + hydrogen sulfide = L-homocysteine + succinate [RHEA:27826]

Sub-pathway: L-homoserine from L-aspartate
Step 1 of 3: aspartate kinase (EC 2.7.2.4). Genes: FHS94_000537 (A0A7W9BAQ5)
  L-aspartate + ATP = 4-phospho-L-aspartate + ADP [RHEA:23776]
Step 2 of 3: aspartate-semialdehyde dehydrogenase (EC 1.2.1.11). Genes: asd (FHS94_002178, A0A7W9BDP3)
  L-aspartate 4-semialdehyde + phosphate + NADP(+) = 4-phospho-L-aspartate + NADPH + H(+) [RHEA:24284]

Sub-pathway: L-methionine from L-homocysteine (MetH route)
Step 1 of 1: methionine synthase (EC 2.1.1.13). Genes: FHS94_002851 (A0A7W9BFI0)
  (6S)-5-methyl-5,6,7,8-tetrahydrofolate + L-homocysteine = (6S)-5,6,7,8-tetrahydrofolate + L-methionine [RHEA:11172]

Sub-pathway: O-acetyl-L-homoserine from L-homoserine
Step 1 of 1: homoserine O-acetyltransferase (EC 2.3.1.31). Genes: metXA (FHS94_000254, A0A7W9ESR7)
  L-homoserine + acetyl-CoA = O-acetyl-L-homoserine + CoA [RHEA:13701]

Not placed at a step:
Other members. Genes: FHS94_001087 (A0A7W9BBS5)
